Glycerolipid metabolism in Naumovozyma castellii (part 2 of 4)
Subsystem of ecModel_batch (Yeast-Species-GEMs, ec_Naumovozyma_castellii_GEM), a genome-scale metabolic model of Naumovozyma castellii. It holds 475 reactions and 28 genes.

114. PC (1-18:0, 2-18:1) diacylglycerol (1-18:0, 2-16:1) acyltransferase, ER membrane (reversible), EC 2.3.1.158
   triglyceride (1-18:0, 2-16:1, 3-18:1) + 1-acylglycerophosphocholine (18:0) => diglyceride (1-18:0, 2-16:1) + phosphatidylcholine (1-18:0, 2-18:1)  (endoplasmic reticulum membrane)
   Genes: LRO1

115. PC (1-18:1, 2-16:1) diacylglycerol (1-18:0, 2-16:1) acyltransferase, ER membrane, EC 2.3.1.158
   diglyceride (1-18:0, 2-16:1) + phosphatidylcholine (1-18:1, 2-16:1) => triglyceride (1-18:0, 2-16:1, 3-16:1) + 1-acylglycerophosphocholine (18:1)  (endoplasmic reticulum membrane)
   Genes: LRO1

116. PC (1-18:1, 2-18:1) diacylglycerol (1-18:0, 2-16:1) acyltransferase, ER membrane (reversible), EC 2.3.1.158
   triglyceride (1-18:0, 2-16:1, 3-18:1) + 1-acylglycerophosphocholine (18:1) => diglyceride (1-18:0, 2-16:1) + phosphatidylcholine (1-18:1, 2-18:1)  (endoplasmic reticulum membrane)
   Genes: LRO1

117. PC (1-16:0, 2-18:1) diacylglycerol (1-18:0, 2-16:1) acyltransferase, ER membrane, EC 2.3.1.158
   diglyceride (1-18:0, 2-16:1) + phosphatidylcholine (1-16:0, 2-18:1) => triglyceride (1-18:0, 2-16:1, 3-18:1) + 1-acylglycerophosphocholine (16:0)  (endoplasmic reticulum membrane)
   Genes: LRO1

118. PC (1-16:1, 2-18:1) diacylglycerol (1-18:0, 2-16:1) acyltransferase, ER membrane (reversible), EC 2.3.1.158
   triglyceride (1-18:0, 2-16:1, 3-18:1) + 1-acylglycerophosphocholine (16:1) => diglyceride (1-18:0, 2-16:1) + phosphatidylcholine (1-16:1, 2-18:1)  (endoplasmic reticulum membrane)
   Genes: LRO1

119. PC (1-16:1, 2-18:1) diacylglycerol (1-18:0, 2-16:1) acyltransferase, ER membrane, EC 2.3.1.158
   diglyceride (1-18:0, 2-16:1) + phosphatidylcholine (1-16:1, 2-18:1) => triglyceride (1-18:0, 2-16:1, 3-18:1) + 1-acylglycerophosphocholine (16:1)  (endoplasmic reticulum membrane)
   Genes: LRO1

120. PC (1-16:1, 2-16:1) diacylglycerol (1-18:1, 2-16:1) acyltransferase, ER membrane (reversible), EC 2.3.1.158
   triglyceride (1-18:1, 2-16:1, 3-16:1) + 1-acylglycerophosphocholine (16:1) => diglyceride (1-18:1, 2-16:1) + phosphatidylcholine (1-16:1, 2-16:1)  (endoplasmic reticulum membrane)
   Genes: LRO1

121. diacylglycerol acyltransferase (1-18:1, 2-16:1, 3-16:0), ER membrane, EC 2.3.1.20, 2.3.1.22, 2.3.1.26
   palmitoyl-CoA + diglyceride (1-18:1, 2-16:1) => CoA + triglyceride (1-18:1, 2-16:1, 3-16:0)  (endoplasmic reticulum membrane)
   Genes: ARE1 or ARE2 or DGA1

122. diacylglycerol acyltransferase (1-18:1, 2-16:1, 3-16:1), ER membrane, EC 2.3.1.20, 2.3.1.22, 2.3.1.26
   palmitoleoyl-CoA(4-) + diglyceride (1-18:1, 2-16:1) => CoA + triglyceride (1-18:1, 2-16:1, 3-16:1)  (endoplasmic reticulum membrane)
   Genes: ARE1 or ARE2 or DGA1

123. PE (1-16:0, 2-16:1) diacylglycerol (1-18:1, 2-16:1) acyltransferase, ER membrane (reversible), EC 2.3.1.158
   triglyceride (1-18:1, 2-16:1, 3-16:1) + 1-acylglycerophosphoethanolamine (16:0) => diglyceride (1-18:1, 2-16:1) + phosphatidylethanolamine (1-16:0, 2-16:1)  (endoplasmic reticulum membrane)
   Genes: LRO1

124. diacylglycerol acyltransferase (1-18:1, 2-16:1, 3-18:0), ER membrane, EC 2.3.1.20, 2.3.1.22, 2.3.1.26
   stearoyl-CoA + diglyceride (1-18:1, 2-16:1) => CoA + triglyceride (1-18:1, 2-16:1, 3-18:0)  (endoplasmic reticulum membrane)
   Genes: ARE1 or ARE2 or DGA1

125. diacylglycerol acyltransferase (1-18:1, 2-16:1, 3-18:1), ER membrane, EC 2.3.1.20, 2.3.1.22, 2.3.1.26
   oleoyl-CoA + diglyceride (1-18:1, 2-16:1) => CoA + triglyceride (1-18:1, 2-16:1, 3-18:1)  (endoplasmic reticulum membrane)
   Genes: ARE1 or ARE2 or DGA1

126. PE (1-16:0, 2-18:1) diacylglycerol (1-18:1, 2-16:1) acyltransferase, ER membrane (reversible), EC 2.3.1.158
   triglyceride (1-18:1, 2-16:1, 3-18:1) + 1-acylglycerophosphoethanolamine (16:0) => diglyceride (1-18:1, 2-16:1) + phosphatidylethanolamine (1-16:0, 2-18:1)  (endoplasmic reticulum membrane)
   Genes: LRO1

127. PE (1-16:0, 2-16:1) diacylglycerol (1-18:1, 2-16:1) acyltransferase, ER membrane, EC 2.3.1.158
   diglyceride (1-18:1, 2-16:1) + phosphatidylethanolamine (1-16:0, 2-16:1) => triglyceride (1-18:1, 2-16:1, 3-16:1) + 1-acylglycerophosphoethanolamine (16:0)  (endoplasmic reticulum membrane)
   Genes: LRO1

128. PE (1-16:1, 2-16:1) diacylglycerol (1-18:1, 2-16:1) acyltransferase, ER membrane (reversible), EC 2.3.1.158
   triglyceride (1-18:1, 2-16:1, 3-16:1) + 1-acylglycerophosphoethanolamine (16:1) => diglyceride (1-18:1, 2-16:1) + phosphatidylethanolamine (1-16:1, 2-16:1)  (endoplasmic reticulum membrane)
   Genes: LRO1

129. PE (1-16:1, 2-16:1) diacylglycerol (1-18:1, 2-16:1) acyltransferase, ER membrane, EC 2.3.1.158
   diglyceride (1-18:1, 2-16:1) + phosphatidylethanolamine (1-16:1, 2-16:1) => triglyceride (1-18:1, 2-16:1, 3-16:1) + 1-acylglycerophosphoethanolamine (16:1)  (endoplasmic reticulum membrane)
   Genes: LRO1

130. PE (1-18:0, 2-16:1) diacylglycerol (1-18:1, 2-16:1) acyltransferase, ER membrane (reversible), EC 2.3.1.158
   triglyceride (1-18:1, 2-16:1, 3-16:1) + 1-acylglycerophosphoethanolamine (18:0) => diglyceride (1-18:1, 2-16:1) + phosphatidylethanolamine (1-18:0, 2-16:1)  (endoplasmic reticulum membrane)
   Genes: LRO1

131. PE (1-18:0, 2-16:1) diacylglycerol (1-18:1, 2-16:1) acyltransferase, ER membrane, EC 2.3.1.158
   diglyceride (1-18:1, 2-16:1) + phosphatidylethanolamine (1-18:0, 2-16:1) => triglyceride (1-18:1, 2-16:1, 3-16:1) + 1-acylglycerophosphoethanolamine (18:0)  (endoplasmic reticulum membrane)
   Genes: LRO1

132. PE (1-18:1, 2-16:1) diacylglycerol (1-18:1, 2-16:1) acyltransferase, ER membrane (reversible), EC 2.3.1.158
   triglyceride (1-18:1, 2-16:1, 3-16:1) + 1-acylglycerophosphoethanolamine (18:1) => diglyceride (1-18:1, 2-16:1) + phosphatidylethanolamine (1-18:1, 2-16:1)  (endoplasmic reticulum membrane)
   Genes: LRO1

133. PE (1-18:1, 2-16:1) diacylglycerol (1-18:1, 2-16:1) acyltransferase, ER membrane, EC 2.3.1.158
   diglyceride (1-18:1, 2-16:1) + phosphatidylethanolamine (1-18:1, 2-16:1) => triglyceride (1-18:1, 2-16:1, 3-16:1) + 1-acylglycerophosphoethanolamine (18:1)  (endoplasmic reticulum membrane)
   Genes: LRO1

134. PC (1-16:0, 2-16:1) diacylglycerol (1-18:1, 2-16:1) acyltransferase, ER membrane (reversible), EC 2.3.1.158
   triglyceride (1-18:1, 2-16:1, 3-16:1) + 1-acylglycerophosphocholine (16:0) => diglyceride (1-18:1, 2-16:1) + phosphatidylcholine (1-16:0, 2-16:1)  (endoplasmic reticulum membrane)
   Genes: LRO1

135. PE (1-16:0, 2-18:1) diacylglycerol (1-18:1, 2-16:1) acyltransferase, ER membrane, EC 2.3.1.158
   diglyceride (1-18:1, 2-16:1) + phosphatidylethanolamine (1-16:0, 2-18:1) => triglyceride (1-18:1, 2-16:1, 3-18:1) + 1-acylglycerophosphoethanolamine (16:0)  (endoplasmic reticulum membrane)
   Genes: LRO1

136. PE (1-16:1, 2-18:1) diacylglycerol (1-18:1, 2-16:1) acyltransferase, ER membrane (reversible), EC 2.3.1.158
   triglyceride (1-18:1, 2-16:1, 3-18:1) + 1-acylglycerophosphoethanolamine (16:1) => diglyceride (1-18:1, 2-16:1) + phosphatidylethanolamine (1-16:1, 2-18:1)  (endoplasmic reticulum membrane)
   Genes: LRO1

137. PE (1-16:1, 2-18:1) diacylglycerol (1-18:1, 2-16:1) acyltransferase, ER membrane, EC 2.3.1.158
   diglyceride (1-18:1, 2-16:1) + phosphatidylethanolamine (1-16:1, 2-18:1) => triglyceride (1-18:1, 2-16:1, 3-18:1) + 1-acylglycerophosphoethanolamine (16:1)  (endoplasmic reticulum membrane)
   Genes: LRO1

138. PE (1-18:0, 2-18:1) diacylglycerol (1-18:1, 2-16:1) acyltransferase, ER membrane (reversible), EC 2.3.1.158
   triglyceride (1-18:1, 2-16:1, 3-18:1) + 1-acylglycerophosphoethanolamine (18:0) => diglyceride (1-18:1, 2-16:1) + phosphatidylethanolamine (1-18:0, 2-18:1)  (endoplasmic reticulum membrane)
   Genes: LRO1

139. PE (1-18:0, 2-18:1) diacylglycerol (1-18:1, 2-16:1) acyltransferase, ER membrane, EC 2.3.1.158
   diglyceride (1-18:1, 2-16:1) + phosphatidylethanolamine (1-18:0, 2-18:1) => triglyceride (1-18:1, 2-16:1, 3-18:1) + 1-acylglycerophosphoethanolamine (18:0)  (endoplasmic reticulum membrane)
   Genes: LRO1

140. PE (1-18:1, 2-18:1) diacylglycerol (1-18:1, 2-16:1) acyltransferase, ER membrane (reversible), EC 2.3.1.158
   triglyceride (1-18:1, 2-16:1, 3-18:1) + 1-acylglycerophosphoethanolamine (18:1) => diglyceride (1-18:1, 2-16:1) + phosphatidylethanolamine (1-18:1, 2-18:1)  (endoplasmic reticulum membrane)
   Genes: LRO1

141. PE (1-18:1, 2-18:1) diacylglycerol (1-18:1, 2-16:1) acyltransferase, ER membrane, EC 2.3.1.158
   diglyceride (1-18:1, 2-16:1) + phosphatidylethanolamine (1-18:1, 2-18:1) => triglyceride (1-18:1, 2-16:1, 3-18:1) + 1-acylglycerophosphoethanolamine (18:1)  (endoplasmic reticulum membrane)
   Genes: LRO1

142. PC (1-16:0, 2-18:1) diacylglycerol (1-18:1, 2-16:1) acyltransferase, ER membrane (reversible), EC 2.3.1.158
   triglyceride (1-18:1, 2-16:1, 3-18:1) + 1-acylglycerophosphocholine (16:0) => diglyceride (1-18:1, 2-16:1) + phosphatidylcholine (1-16:0, 2-18:1)  (endoplasmic reticulum membrane)
   Genes: LRO1

143. PC (1-16:0, 2-16:1) diacylglycerol (1-18:1, 2-16:1) acyltransferase, ER membrane, EC 2.3.1.158
   diglyceride (1-18:1, 2-16:1) + phosphatidylcholine (1-16:0, 2-16:1) => triglyceride (1-18:1, 2-16:1, 3-16:1) + 1-acylglycerophosphocholine (16:0)  (endoplasmic reticulum membrane)
   Genes: LRO1

144. PC (1-18:0, 2-16:1) diacylglycerol (1-18:1, 2-16:1) acyltransferase, ER membrane (reversible), EC 2.3.1.158
   triglyceride (1-18:1, 2-16:1, 3-16:1) + 1-acylglycerophosphocholine (18:0) => diglyceride (1-18:1, 2-16:1) + phosphatidylcholine (1-18:0, 2-16:1)  (endoplasmic reticulum membrane)
   Genes: LRO1

145. PC (1-16:1, 2-16:1) diacylglycerol (1-18:1, 2-16:1) acyltransferase, ER membrane, EC 2.3.1.158
   diglyceride (1-18:1, 2-16:1) + phosphatidylcholine (1-16:1, 2-16:1) => triglyceride (1-18:1, 2-16:1, 3-16:1) + 1-acylglycerophosphocholine (16:1)  (endoplasmic reticulum membrane)
   Genes: LRO1

146. PC (1-18:1, 2-16:1) diacylglycerol (1-18:1, 2-16:1) acyltransferase, ER membrane (reversible), EC 2.3.1.158
   triglyceride (1-18:1, 2-16:1, 3-16:1) + 1-acylglycerophosphocholine (18:1) => diglyceride (1-18:1, 2-16:1) + phosphatidylcholine (1-18:1, 2-16:1)  (endoplasmic reticulum membrane)
   Genes: LRO1

147. PC (1-18:0, 2-16:1) diacylglycerol (1-18:1, 2-16:1) acyltransferase, ER membrane, EC 2.3.1.158
   diglyceride (1-18:1, 2-16:1) + phosphatidylcholine (1-18:0, 2-16:1) => triglyceride (1-18:1, 2-16:1, 3-16:1) + 1-acylglycerophosphocholine (18:0)  (endoplasmic reticulum membrane)
   Genes: LRO1

148. PC (1-18:0, 2-18:1) diacylglycerol (1-18:1, 2-16:1) acyltransferase, ER membrane (reversible), EC 2.3.1.158
   triglyceride (1-18:1, 2-16:1, 3-18:1) + 1-acylglycerophosphocholine (18:0) => diglyceride (1-18:1, 2-16:1) + phosphatidylcholine (1-18:0, 2-18:1)  (endoplasmic reticulum membrane)
   Genes: LRO1

149. PC (1-18:1, 2-16:1) diacylglycerol (1-18:1, 2-16:1) acyltransferase, ER membrane, EC 2.3.1.158
   diglyceride (1-18:1, 2-16:1) + phosphatidylcholine (1-18:1, 2-16:1) => triglyceride (1-18:1, 2-16:1, 3-16:1) + 1-acylglycerophosphocholine (18:1)  (endoplasmic reticulum membrane)
   Genes: LRO1

150. PC (1-18:1, 2-18:1) diacylglycerol (1-18:1, 2-16:1) acyltransferase, ER membrane (reversible), EC 2.3.1.158
   triglyceride (1-18:1, 2-16:1, 3-18:1) + 1-acylglycerophosphocholine (18:1) => diglyceride (1-18:1, 2-16:1) + phosphatidylcholine (1-18:1, 2-18:1)  (endoplasmic reticulum membrane)
   Genes: LRO1

151. PC (1-16:0, 2-18:1) diacylglycerol (1-18:1, 2-16:1) acyltransferase, ER membrane, EC 2.3.1.158
   diglyceride (1-18:1, 2-16:1) + phosphatidylcholine (1-16:0, 2-18:1) => triglyceride (1-18:1, 2-16:1, 3-18:1) + 1-acylglycerophosphocholine (16:0)  (endoplasmic reticulum membrane)
   Genes: LRO1

152. PC (1-16:1, 2-18:1) diacylglycerol (1-18:1, 2-16:1) acyltransferase, ER membrane (reversible), EC 2.3.1.158
   triglyceride (1-18:1, 2-16:1, 3-18:1) + 1-acylglycerophosphocholine (16:1) => diglyceride (1-18:1, 2-16:1) + phosphatidylcholine (1-16:1, 2-18:1)  (endoplasmic reticulum membrane)
   Genes: LRO1

153. PC (1-16:1, 2-18:1) diacylglycerol (1-18:1, 2-16:1) acyltransferase, ER membrane, EC 2.3.1.158
   diglyceride (1-18:1, 2-16:1) + phosphatidylcholine (1-16:1, 2-18:1) => triglyceride (1-18:1, 2-16:1, 3-18:1) + 1-acylglycerophosphocholine (16:1)  (endoplasmic reticulum membrane)
   Genes: LRO1

154. PC (1-16:1, 2-16:1) diacylglycerol (1-16:0, 2-18:1) acyltransferase, ER membrane (reversible), EC 2.3.1.158
   triglyceride (1-16:0, 2-18:1, 3-16:1) + 1-acylglycerophosphocholine (16:1) => diglyceride (1-16:0, 2-18:1) + phosphatidylcholine (1-16:1, 2-16:1)  (endoplasmic reticulum membrane)
   Genes: LRO1

155. diacylglycerol acyltransferase (1-16:0, 2-18:1, 3-16:0), ER membrane, EC 2.3.1.20, 2.3.1.22, 2.3.1.26
   palmitoyl-CoA + diglyceride (1-16:0, 2-18:1) => CoA + triglyceride (1-16:0, 2-18:1, 3-16:0)  (endoplasmic reticulum membrane)
   Genes: ARE1 or ARE2 or DGA1

156. diacylglycerol acyltransferase (1-16:0, 2-18:1, 3-16:1), ER membrane, EC 2.3.1.20, 2.3.1.22, 2.3.1.26
   palmitoleoyl-CoA(4-) + diglyceride (1-16:0, 2-18:1) => CoA + triglyceride (1-16:0, 2-18:1, 3-16:1)  (endoplasmic reticulum membrane)
   Genes: ARE1 or ARE2 or DGA1

157. PE (1-16:0, 2-16:1) diacylglycerol (1-16:0, 2-18:1) acyltransferase, ER membrane (reversible), EC 2.3.1.158
   triglyceride (1-16:0, 2-18:1, 3-16:1) + 1-acylglycerophosphoethanolamine (16:0) => diglyceride (1-16:0, 2-18:1) + phosphatidylethanolamine (1-16:0, 2-16:1)  (endoplasmic reticulum membrane)
   Genes: LRO1

158. diacylglycerol acyltransferase (1-16:0, 2-18:1, 3-18:0), ER membrane, EC 2.3.1.20, 2.3.1.22, 2.3.1.26
   stearoyl-CoA + diglyceride (1-16:0, 2-18:1) => CoA + triglyceride (1-16:0, 2-18:1, 3-18:0)  (endoplasmic reticulum membrane)
   Genes: ARE1 or ARE2 or DGA1

159. diacylglycerol acyltransferase (1-16:0, 2-18:1, 3-18:1), ER membrane, EC 2.3.1.20, 2.3.1.22, 2.3.1.26
   oleoyl-CoA + diglyceride (1-16:0, 2-18:1) => CoA + triglyceride (1-16:0, 2-18:1, 3-18:1)  (endoplasmic reticulum membrane)
   Genes: ARE1 or ARE2 or DGA1

160. PE (1-16:0, 2-18:1) diacylglycerol (1-16:0, 2-18:1) acyltransferase, ER membrane (reversible), EC 2.3.1.158
   triglyceride (1-16:0, 2-18:1, 3-18:1) + 1-acylglycerophosphoethanolamine (16:0) => diglyceride (1-16:0, 2-18:1) + phosphatidylethanolamine (1-16:0, 2-18:1)  (endoplasmic reticulum membrane)
   Genes: LRO1

161. PE (1-16:0, 2-16:1) diacylglycerol (1-16:0, 2-18:1) acyltransferase, ER membrane, EC 2.3.1.158
   diglyceride (1-16:0, 2-18:1) + phosphatidylethanolamine (1-16:0, 2-16:1) => triglyceride (1-16:0, 2-18:1, 3-16:1) + 1-acylglycerophosphoethanolamine (16:0)  (endoplasmic reticulum membrane)
   Genes: LRO1

162. PE (1-16:1, 2-16:1) diacylglycerol (1-16:0, 2-18:1) acyltransferase, ER membrane (reversible), EC 2.3.1.158
   triglyceride (1-16:0, 2-18:1, 3-16:1) + 1-acylglycerophosphoethanolamine (16:1) => diglyceride (1-16:0, 2-18:1) + phosphatidylethanolamine (1-16:1, 2-16:1)  (endoplasmic reticulum membrane)
   Genes: LRO1

163. PE (1-16:1, 2-16:1) diacylglycerol (1-16:0, 2-18:1) acyltransferase, ER membrane, EC 2.3.1.158
   diglyceride (1-16:0, 2-18:1) + phosphatidylethanolamine (1-16:1, 2-16:1) => triglyceride (1-16:0, 2-18:1, 3-16:1) + 1-acylglycerophosphoethanolamine (16:1)  (endoplasmic reticulum membrane)
   Genes: LRO1

164. PE (1-18:0, 2-16:1) diacylglycerol (1-16:0, 2-18:1) acyltransferase, ER membrane (reversible), EC 2.3.1.158
   triglyceride (1-16:0, 2-18:1, 3-16:1) + 1-acylglycerophosphoethanolamine (18:0) => diglyceride (1-16:0, 2-18:1) + phosphatidylethanolamine (1-18:0, 2-16:1)  (endoplasmic reticulum membrane)
   Genes: LRO1

165. PE (1-18:0, 2-16:1) diacylglycerol (1-16:0, 2-18:1) acyltransferase, ER membrane, EC 2.3.1.158
   diglyceride (1-16:0, 2-18:1) + phosphatidylethanolamine (1-18:0, 2-16:1) => triglyceride (1-16:0, 2-18:1, 3-16:1) + 1-acylglycerophosphoethanolamine (18:0)  (endoplasmic reticulum membrane)
   Genes: LRO1

166. PE (1-18:1, 2-16:1) diacylglycerol (1-16:0, 2-18:1) acyltransferase, ER membrane (reversible), EC 2.3.1.158
   triglyceride (1-16:0, 2-18:1, 3-16:1) + 1-acylglycerophosphoethanolamine (18:1) => diglyceride (1-16:0, 2-18:1) + phosphatidylethanolamine (1-18:1, 2-16:1)  (endoplasmic reticulum membrane)
   Genes: LRO1

167. PE (1-18:1, 2-16:1) diacylglycerol (1-16:0, 2-18:1) acyltransferase, ER membrane, EC 2.3.1.158
   diglyceride (1-16:0, 2-18:1) + phosphatidylethanolamine (1-18:1, 2-16:1) => triglyceride (1-16:0, 2-18:1, 3-16:1) + 1-acylglycerophosphoethanolamine (18:1)  (endoplasmic reticulum membrane)
   Genes: LRO1

168. PC (1-16:0, 2-16:1) diacylglycerol (1-16:0, 2-18:1) acyltransferase, ER membrane (reversible), EC 2.3.1.158
   triglyceride (1-16:0, 2-18:1, 3-16:1) + 1-acylglycerophosphocholine (16:0) => diglyceride (1-16:0, 2-18:1) + phosphatidylcholine (1-16:0, 2-16:1)  (endoplasmic reticulum membrane)
   Genes: LRO1

169. PE (1-16:0, 2-18:1) diacylglycerol (1-16:0, 2-18:1) acyltransferase, ER membrane, EC 2.3.1.158
   diglyceride (1-16:0, 2-18:1) + phosphatidylethanolamine (1-16:0, 2-18:1) => triglyceride (1-16:0, 2-18:1, 3-18:1) + 1-acylglycerophosphoethanolamine (16:0)  (endoplasmic reticulum membrane)
   Genes: LRO1

170. PE (1-16:1, 2-18:1) diacylglycerol (1-16:0, 2-18:1) acyltransferase, ER membrane (reversible), EC 2.3.1.158
   triglyceride (1-16:0, 2-18:1, 3-18:1) + 1-acylglycerophosphoethanolamine (16:1) => diglyceride (1-16:0, 2-18:1) + phosphatidylethanolamine (1-16:1, 2-18:1)  (endoplasmic reticulum membrane)
   Genes: LRO1

171. PE (1-16:1, 2-18:1) diacylglycerol (1-16:0, 2-18:1) acyltransferase, ER membrane, EC 2.3.1.158
   diglyceride (1-16:0, 2-18:1) + phosphatidylethanolamine (1-16:1, 2-18:1) => triglyceride (1-16:0, 2-18:1, 3-18:1) + 1-acylglycerophosphoethanolamine (16:1)  (endoplasmic reticulum membrane)
   Genes: LRO1

172. PE (1-18:0, 2-18:1) diacylglycerol (1-16:0, 2-18:1) acyltransferase, ER membrane (reversible), EC 2.3.1.158
   triglyceride (1-16:0, 2-18:1, 3-18:1) + 1-acylglycerophosphoethanolamine (18:0) => diglyceride (1-16:0, 2-18:1) + phosphatidylethanolamine (1-18:0, 2-18:1)  (endoplasmic reticulum membrane)
   Genes: LRO1

173. PE (1-18:0, 2-18:1) diacylglycerol (1-16:0, 2-18:1) acyltransferase, ER membrane, EC 2.3.1.158
   diglyceride (1-16:0, 2-18:1) + phosphatidylethanolamine (1-18:0, 2-18:1) => triglyceride (1-16:0, 2-18:1, 3-18:1) + 1-acylglycerophosphoethanolamine (18:0)  (endoplasmic reticulum membrane)
   Genes: LRO1

174. PE (1-18:1, 2-18:1) diacylglycerol (1-16:0, 2-18:1) acyltransferase, ER membrane (reversible), EC 2.3.1.158
   triglyceride (1-16:0, 2-18:1, 3-18:1) + 1-acylglycerophosphoethanolamine (18:1) => diglyceride (1-16:0, 2-18:1) + phosphatidylethanolamine (1-18:1, 2-18:1)  (endoplasmic reticulum membrane)
   Genes: LRO1

175. PE (1-18:1, 2-18:1) diacylglycerol (1-16:0, 2-18:1) acyltransferase, ER membrane, EC 2.3.1.158
   diglyceride (1-16:0, 2-18:1) + phosphatidylethanolamine (1-18:1, 2-18:1) => triglyceride (1-16:0, 2-18:1, 3-18:1) + 1-acylglycerophosphoethanolamine (18:1)  (endoplasmic reticulum membrane)
   Genes: LRO1

176. PC (1-16:0, 2-18:1) diacylglycerol (1-16:0, 2-18:1) acyltransferase, ER membrane (reversible), EC 2.3.1.158
   triglyceride (1-16:0, 2-18:1, 3-18:1) + 1-acylglycerophosphocholine (16:0) => diglyceride (1-16:0, 2-18:1) + phosphatidylcholine (1-16:0, 2-18:1)  (endoplasmic reticulum membrane)
   Genes: LRO1

177. PC (1-16:0, 2-16:1) diacylglycerol (1-16:0, 2-18:1) acyltransferase, ER membrane, EC 2.3.1.158
   diglyceride (1-16:0, 2-18:1) + phosphatidylcholine (1-16:0, 2-16:1) => triglyceride (1-16:0, 2-18:1, 3-16:1) + 1-acylglycerophosphocholine (16:0)  (endoplasmic reticulum membrane)
   Genes: LRO1

178. PC (1-18:0, 2-16:1) diacylglycerol (1-16:0, 2-18:1) acyltransferase, ER membrane (reversible), EC 2.3.1.158
   triglyceride (1-16:0, 2-18:1, 3-16:1) + 1-acylglycerophosphocholine (18:0) => diglyceride (1-16:0, 2-18:1) + phosphatidylcholine (1-18:0, 2-16:1)  (endoplasmic reticulum membrane)
   Genes: LRO1

179. PC (1-16:1, 2-16:1) diacylglycerol (1-16:0, 2-18:1) acyltransferase, ER membrane, EC 2.3.1.158
   diglyceride (1-16:0, 2-18:1) + phosphatidylcholine (1-16:1, 2-16:1) => triglyceride (1-16:0, 2-18:1, 3-16:1) + 1-acylglycerophosphocholine (16:1)  (endoplasmic reticulum membrane)
   Genes: LRO1

180. PC (1-18:1, 2-16:1) diacylglycerol (1-16:0, 2-18:1) acyltransferase, ER membrane (reversible), EC 2.3.1.158
   triglyceride (1-16:0, 2-18:1, 3-16:1) + 1-acylglycerophosphocholine (18:1) => diglyceride (1-16:0, 2-18:1) + phosphatidylcholine (1-18:1, 2-16:1)  (endoplasmic reticulum membrane)
   Genes: LRO1

181. PC (1-18:0, 2-16:1) diacylglycerol (1-16:0, 2-18:1) acyltransferase, ER membrane, EC 2.3.1.158
   diglyceride (1-16:0, 2-18:1) + phosphatidylcholine (1-18:0, 2-16:1) => triglyceride (1-16:0, 2-18:1, 3-16:1) + 1-acylglycerophosphocholine (18:0)  (endoplasmic reticulum membrane)
   Genes: LRO1

182. PC (1-18:0, 2-18:1) diacylglycerol (1-16:0, 2-18:1) acyltransferase, ER membrane (reversible), EC 2.3.1.158
   triglyceride (1-16:0, 2-18:1, 3-18:1) + 1-acylglycerophosphocholine (18:0) => diglyceride (1-16:0, 2-18:1) + phosphatidylcholine (1-18:0, 2-18:1)  (endoplasmic reticulum membrane)
   Genes: LRO1

183. PC (1-18:1, 2-16:1) diacylglycerol (1-16:0, 2-18:1) acyltransferase, ER membrane, EC 2.3.1.158
   diglyceride (1-16:0, 2-18:1) + phosphatidylcholine (1-18:1, 2-16:1) => triglyceride (1-16:0, 2-18:1, 3-16:1) + 1-acylglycerophosphocholine (18:1)  (endoplasmic reticulum membrane)
   Genes: LRO1

184. PC (1-18:1, 2-18:1) diacylglycerol (1-16:0, 2-18:1) acyltransferase, ER membrane (reversible), EC 2.3.1.158
   triglyceride (1-16:0, 2-18:1, 3-18:1) + 1-acylglycerophosphocholine (18:1) => diglyceride (1-16:0, 2-18:1) + phosphatidylcholine (1-18:1, 2-18:1)  (endoplasmic reticulum membrane)
   Genes: LRO1

185. PC (1-16:0, 2-18:1) diacylglycerol (1-16:0, 2-18:1) acyltransferase, ER membrane, EC 2.3.1.158
   diglyceride (1-16:0, 2-18:1) + phosphatidylcholine (1-16:0, 2-18:1) => triglyceride (1-16:0, 2-18:1, 3-18:1) + 1-acylglycerophosphocholine (16:0)  (endoplasmic reticulum membrane)
   Genes: LRO1

186. PC (1-16:1, 2-18:1) diacylglycerol (1-16:0, 2-18:1) acyltransferase, ER membrane (reversible), EC 2.3.1.158
   triglyceride (1-16:0, 2-18:1, 3-18:1) + 1-acylglycerophosphocholine (16:1) => diglyceride (1-16:0, 2-18:1) + phosphatidylcholine (1-16:1, 2-18:1)  (endoplasmic reticulum membrane)
   Genes: LRO1

187. PC (1-16:1, 2-18:1) diacylglycerol (1-16:0, 2-18:1) acyltransferase, ER membrane, EC 2.3.1.158
   diglyceride (1-16:0, 2-18:1) + phosphatidylcholine (1-16:1, 2-18:1) => triglyceride (1-16:0, 2-18:1, 3-18:1) + 1-acylglycerophosphocholine (16:1)  (endoplasmic reticulum membrane)
   Genes: LRO1

188. PC (1-16:1, 2-16:1) diacylglycerol (1-16:1, 2-18:1) acyltransferase, ER membrane (reversible), EC 2.3.1.158
   triglyceride (1-16:1, 2-18:1, 3-16:1) + 1-acylglycerophosphocholine (16:1) => diglyceride (1-16:1, 2-18:1) + phosphatidylcholine (1-16:1, 2-16:1)  (endoplasmic reticulum membrane)
   Genes: LRO1

189. diacylglycerol acyltransferase (1-16:1, 2-18:1, 3-16:0), ER membrane, EC 2.3.1.20, 2.3.1.22, 2.3.1.26
   palmitoyl-CoA + diglyceride (1-16:1, 2-18:1) => CoA + triglyceride (1-16:1, 2-18:1, 3-16:0)  (endoplasmic reticulum membrane)
   Genes: ARE1 or ARE2 or DGA1

190. diacylglycerol acyltransferase (1-16:1, 2-18:1, 3-16:1), ER membrane, EC 2.3.1.20, 2.3.1.22, 2.3.1.26
   palmitoleoyl-CoA(4-) + diglyceride (1-16:1, 2-18:1) => CoA + triglyceride (1-16:1, 2-18:1, 3-16:1)  (endoplasmic reticulum membrane)
   Genes: ARE1 or ARE2 or DGA1

191. PE (1-16:0, 2-16:1) diacylglycerol (1-16:1, 2-18:1) acyltransferase, ER membrane (reversible), EC 2.3.1.158
   triglyceride (1-16:1, 2-18:1, 3-16:1) + 1-acylglycerophosphoethanolamine (16:0) => diglyceride (1-16:1, 2-18:1) + phosphatidylethanolamine (1-16:0, 2-16:1)  (endoplasmic reticulum membrane)
   Genes: LRO1

192. diacylglycerol acyltransferase (1-16:1, 2-18:1, 3-18:0), ER membrane, EC 2.3.1.20, 2.3.1.22, 2.3.1.26
   stearoyl-CoA + diglyceride (1-16:1, 2-18:1) => CoA + triglyceride (1-16:1, 2-18:1, 3-18:0)  (endoplasmic reticulum membrane)
   Genes: ARE1 or ARE2 or DGA1

193. diacylglycerol acyltransferase (1-16:1, 2-18:1, 3-18:1), ER membrane, EC 2.3.1.20, 2.3.1.22, 2.3.1.26
   oleoyl-CoA + diglyceride (1-16:1, 2-18:1) => CoA + triglyceride (1-16:1, 2-18:1, 3-18:1)  (endoplasmic reticulum membrane)
   Genes: ARE1 or ARE2 or DGA1

194. PE (1-16:0, 2-18:1) diacylglycerol (1-16:1, 2-18:1) acyltransferase, ER membrane (reversible), EC 2.3.1.158
   triglyceride (1-16:1, 2-18:1, 3-18:1) + 1-acylglycerophosphoethanolamine (16:0) => diglyceride (1-16:1, 2-18:1) + phosphatidylethanolamine (1-16:0, 2-18:1)  (endoplasmic reticulum membrane)
   Genes: LRO1

195. PE (1-16:0, 2-16:1) diacylglycerol (1-16:1, 2-18:1) acyltransferase, ER membrane, EC 2.3.1.158
   diglyceride (1-16:1, 2-18:1) + phosphatidylethanolamine (1-16:0, 2-16:1) => triglyceride (1-16:1, 2-18:1, 3-16:1) + 1-acylglycerophosphoethanolamine (16:0)  (endoplasmic reticulum membrane)
   Genes: LRO1

196. PE (1-16:1, 2-16:1) diacylglycerol (1-16:1, 2-18:1) acyltransferase, ER membrane (reversible), EC 2.3.1.158
   triglyceride (1-16:1, 2-18:1, 3-16:1) + 1-acylglycerophosphoethanolamine (16:1) => diglyceride (1-16:1, 2-18:1) + phosphatidylethanolamine (1-16:1, 2-16:1)  (endoplasmic reticulum membrane)
   Genes: LRO1

197. PE (1-16:1, 2-16:1) diacylglycerol (1-16:1, 2-18:1) acyltransferase, ER membrane, EC 2.3.1.158
   diglyceride (1-16:1, 2-18:1) + phosphatidylethanolamine (1-16:1, 2-16:1) => triglyceride (1-16:1, 2-18:1, 3-16:1) + 1-acylglycerophosphoethanolamine (16:1)  (endoplasmic reticulum membrane)
   Genes: LRO1

198. PE (1-18:0, 2-16:1) diacylglycerol (1-16:1, 2-18:1) acyltransferase, ER membrane (reversible), EC 2.3.1.158
   triglyceride (1-16:1, 2-18:1, 3-16:1) + 1-acylglycerophosphoethanolamine (18:0) => diglyceride (1-16:1, 2-18:1) + phosphatidylethanolamine (1-18:0, 2-16:1)  (endoplasmic reticulum membrane)
   Genes: LRO1

199. PE (1-18:0, 2-16:1) diacylglycerol (1-16:1, 2-18:1) acyltransferase, ER membrane, EC 2.3.1.158
   diglyceride (1-16:1, 2-18:1) + phosphatidylethanolamine (1-18:0, 2-16:1) => triglyceride (1-16:1, 2-18:1, 3-16:1) + 1-acylglycerophosphoethanolamine (18:0)  (endoplasmic reticulum membrane)
   Genes: LRO1

200. PE (1-18:1, 2-16:1) diacylglycerol (1-16:1, 2-18:1) acyltransferase, ER membrane (reversible), EC 2.3.1.158
   triglyceride (1-16:1, 2-18:1, 3-16:1) + 1-acylglycerophosphoethanolamine (18:1) => diglyceride (1-16:1, 2-18:1) + phosphatidylethanolamine (1-18:1, 2-16:1)  (endoplasmic reticulum membrane)
   Genes: LRO1

201. PE (1-18:1, 2-16:1) diacylglycerol (1-16:1, 2-18:1) acyltransferase, ER membrane, EC 2.3.1.158
   diglyceride (1-16:1, 2-18:1) + phosphatidylethanolamine (1-18:1, 2-16:1) => triglyceride (1-16:1, 2-18:1, 3-16:1) + 1-acylglycerophosphoethanolamine (18:1)  (endoplasmic reticulum membrane)
   Genes: LRO1

202. PC (1-16:0, 2-16:1) diacylglycerol (1-16:1, 2-18:1) acyltransferase, ER membrane (reversible), EC 2.3.1.158
   triglyceride (1-16:1, 2-18:1, 3-16:1) + 1-acylglycerophosphocholine (16:0) => diglyceride (1-16:1, 2-18:1) + phosphatidylcholine (1-16:0, 2-16:1)  (endoplasmic reticulum membrane)
   Genes: LRO1

203. PE (1-16:0, 2-18:1) diacylglycerol (1-16:1, 2-18:1) acyltransferase, ER membrane, EC 2.3.1.158
   diglyceride (1-16:1, 2-18:1) + phosphatidylethanolamine (1-16:0, 2-18:1) => triglyceride (1-16:1, 2-18:1, 3-18:1) + 1-acylglycerophosphoethanolamine (16:0)  (endoplasmic reticulum membrane)
   Genes: LRO1

204. PE (1-16:1, 2-18:1) diacylglycerol (1-16:1, 2-18:1) acyltransferase, ER membrane (reversible), EC 2.3.1.158
   triglyceride (1-16:1, 2-18:1, 3-18:1) + 1-acylglycerophosphoethanolamine (16:1) => diglyceride (1-16:1, 2-18:1) + phosphatidylethanolamine (1-16:1, 2-18:1)  (endoplasmic reticulum membrane)
   Genes: LRO1

205. PE (1-16:1, 2-18:1) diacylglycerol (1-16:1, 2-18:1) acyltransferase, ER membrane, EC 2.3.1.158
   diglyceride (1-16:1, 2-18:1) + phosphatidylethanolamine (1-16:1, 2-18:1) => triglyceride (1-16:1, 2-18:1, 3-18:1) + 1-acylglycerophosphoethanolamine (16:1)  (endoplasmic reticulum membrane)
   Genes: LRO1

206. PE (1-18:0, 2-18:1) diacylglycerol (1-16:1, 2-18:1) acyltransferase, ER membrane (reversible), EC 2.3.1.158
   triglyceride (1-16:1, 2-18:1, 3-18:1) + 1-acylglycerophosphoethanolamine (18:0) => diglyceride (1-16:1, 2-18:1) + phosphatidylethanolamine (1-18:0, 2-18:1)  (endoplasmic reticulum membrane)
   Genes: LRO1

207. PE (1-18:0, 2-18:1) diacylglycerol (1-16:1, 2-18:1) acyltransferase, ER membrane, EC 2.3.1.158
   diglyceride (1-16:1, 2-18:1) + phosphatidylethanolamine (1-18:0, 2-18:1) => triglyceride (1-16:1, 2-18:1, 3-18:1) + 1-acylglycerophosphoethanolamine (18:0)  (endoplasmic reticulum membrane)
   Genes: LRO1

208. PE (1-18:1, 2-18:1) diacylglycerol (1-16:1, 2-18:1) acyltransferase, ER membrane (reversible), EC 2.3.1.158
   triglyceride (1-16:1, 2-18:1, 3-18:1) + 1-acylglycerophosphoethanolamine (18:1) => diglyceride (1-16:1, 2-18:1) + phosphatidylethanolamine (1-18:1, 2-18:1)  (endoplasmic reticulum membrane)
   Genes: LRO1

209. PE (1-18:1, 2-18:1) diacylglycerol (1-16:1, 2-18:1) acyltransferase, ER membrane, EC 2.3.1.158
   diglyceride (1-16:1, 2-18:1) + phosphatidylethanolamine (1-18:1, 2-18:1) => triglyceride (1-16:1, 2-18:1, 3-18:1) + 1-acylglycerophosphoethanolamine (18:1)  (endoplasmic reticulum membrane)
   Genes: LRO1

210. PC (1-16:0, 2-18:1) diacylglycerol (1-16:1, 2-18:1) acyltransferase, ER membrane (reversible), EC 2.3.1.158
   triglyceride (1-16:1, 2-18:1, 3-18:1) + 1-acylglycerophosphocholine (16:0) => diglyceride (1-16:1, 2-18:1) + phosphatidylcholine (1-16:0, 2-18:1)  (endoplasmic reticulum membrane)
   Genes: LRO1

211. PC (1-16:0, 2-16:1) diacylglycerol (1-16:1, 2-18:1) acyltransferase, ER membrane, EC 2.3.1.158
   diglyceride (1-16:1, 2-18:1) + phosphatidylcholine (1-16:0, 2-16:1) => triglyceride (1-16:1, 2-18:1, 3-16:1) + 1-acylglycerophosphocholine (16:0)  (endoplasmic reticulum membrane)
   Genes: LRO1

212. PC (1-18:0, 2-16:1) diacylglycerol (1-16:1, 2-18:1) acyltransferase, ER membrane (reversible), EC 2.3.1.158
   triglyceride (1-16:1, 2-18:1, 3-16:1) + 1-acylglycerophosphocholine (18:0) => diglyceride (1-16:1, 2-18:1) + phosphatidylcholine (1-18:0, 2-16:1)  (endoplasmic reticulum membrane)
   Genes: LRO1

213. PC (1-16:1, 2-16:1) diacylglycerol (1-16:1, 2-18:1) acyltransferase, ER membrane, EC 2.3.1.158
   diglyceride (1-16:1, 2-18:1) + phosphatidylcholine (1-16:1, 2-16:1) => triglyceride (1-16:1, 2-18:1, 3-16:1) + 1-acylglycerophosphocholine (16:1)  (endoplasmic reticulum membrane)
   Genes: LRO1

214. PC (1-18:1, 2-16:1) diacylglycerol (1-16:1, 2-18:1) acyltransferase, ER membrane (reversible), EC 2.3.1.158
   triglyceride (1-16:1, 2-18:1, 3-16:1) + 1-acylglycerophosphocholine (18:1) => diglyceride (1-16:1, 2-18:1) + phosphatidylcholine (1-18:1, 2-16:1)  (endoplasmic reticulum membrane)
   Genes: LRO1

215. PC (1-18:0, 2-16:1) diacylglycerol (1-16:1, 2-18:1) acyltransferase, ER membrane, EC 2.3.1.158
   diglyceride (1-16:1, 2-18:1) + phosphatidylcholine (1-18:0, 2-16:1) => triglyceride (1-16:1, 2-18:1, 3-16:1) + 1-acylglycerophosphocholine (18:0)  (endoplasmic reticulum membrane)
   Genes: LRO1

216. PC (1-18:0, 2-18:1) diacylglycerol (1-16:1, 2-18:1) acyltransferase, ER membrane (reversible), EC 2.3.1.158
   triglyceride (1-16:1, 2-18:1, 3-18:1) + 1-acylglycerophosphocholine (18:0) => diglyceride (1-16:1, 2-18:1) + phosphatidylcholine (1-18:0, 2-18:1)  (endoplasmic reticulum membrane)
   Genes: LRO1

217. PC (1-18:1, 2-16:1) diacylglycerol (1-16:1, 2-18:1) acyltransferase, ER membrane, EC 2.3.1.158
   diglyceride (1-16:1, 2-18:1) + phosphatidylcholine (1-18:1, 2-16:1) => triglyceride (1-16:1, 2-18:1, 3-16:1) + 1-acylglycerophosphocholine (18:1)  (endoplasmic reticulum membrane)
   Genes: LRO1

218. PC (1-18:1, 2-18:1) diacylglycerol (1-16:1, 2-18:1) acyltransferase, ER membrane (reversible), EC 2.3.1.158
   triglyceride (1-16:1, 2-18:1, 3-18:1) + 1-acylglycerophosphocholine (18:1) => diglyceride (1-16:1, 2-18:1) + phosphatidylcholine (1-18:1, 2-18:1)  (endoplasmic reticulum membrane)
   Genes: LRO1

219. PC (1-16:0, 2-18:1) diacylglycerol (1-16:1, 2-18:1) acyltransferase, ER membrane, EC 2.3.1.158
   diglyceride (1-16:1, 2-18:1) + phosphatidylcholine (1-16:0, 2-18:1) => triglyceride (1-16:1, 2-18:1, 3-18:1) + 1-acylglycerophosphocholine (16:0)  (endoplasmic reticulum membrane)
   Genes: LRO1